Organism: Cucumis sativus L.
Source: MapMan bin assignment (PLAZA 5.0)

Genes assigned to this bin (1):
- CsaV3_2G012490

MapMan bin: Protein biosynthesis > translation initiation > mRNA loading > eIF-iso4F unwinding complex > component eIF-iso4E
Identifier: 17.4.2.4.1
Parent bin: Protein biosynthesis > translation initiation > mRNA loading > eIF-iso4F unwinding complex
